# beta-Alanine metabolism - Sutterella faecalis
KEGG pathway sutk00410
Organism: Sutterella faecalis (Prokaryotes > Bacteria > Betaproteobacteria > Sutterella)
Derived from the reference map by orthology, which does not show that the pathway is active here.
Class: Metabolism > Metabolism of other amino acids

Reactions
3-Ureidopropionate <=> beta-Alanine. 3-Ureidopropionate + H2O <=> beta-Alanine + CO2 + Ammonia (R00905, EC 3.5.1.6). Catalysed by beta-ureidopropionase / N-carbamoyl-L-amino-acid hydrolase: FG381_05165, FG381_06705.
3-Aminopropanal => beta-Alanine. 3-Aminopropanal + NAD+ + H2O <=> beta-Alanine + NADH + H+ (R00904, EC 1.2.1.3). Catalysed by aldehyde dehydrogenase (NAD+): FG381_02705, FG381_04580.
4-Aminobutyraldehyde => 4-Aminobutanoate. 4-Aminobutyraldehyde + NAD+ + H2O <=> 4-Aminobutanoate + NADH + H+ (R02549, EC 1.2.1.3). Catalysed by aldehyde dehydrogenase (NAD+): FG381_02705, FG381_04580.
